Carnitine metabolism in Pseudomonas trivialis

Class: Amine and polyamine metabolism. Proteins placed by automatic annotation (unreviewed entries).

Member: carnitine 3-dehydrogenase (EC 1.1.1.108). Genes: AA957_16675 (A0A0H5A9F8)
  carnitine + NAD(+) = 3-dehydrocarnitine + NADH + H(+) [RHEA:19265]
